L-isoleucine biosynthesis in Rhodovulum steppense

Class: Amino-acid biosynthesis. Proteins placed by automatic annotation (unreviewed entries).

Sub-pathway: 2-oxobutanoate from L-threonine
Step 1 of 1: threonine ammonia-lyase (EC 4.3.1.19). Genes: ilvA (EV216_1172, A0A4R1YS63)
  L-threonine = 2-oxobutanoate + NH4(+) [RHEA:22108]

Sub-pathway: 2-oxobutanoate from pyruvate
Step 1 of 3: (R)-citramalate synthase (EC 2.3.3.21). Genes: EV216_11015 (A0A4R1YUD5)
  pyruvate + acetyl-CoA + H2O = (3R)-citramalate + CoA + H(+) [RHEA:19045]

Sub-pathway: L-isoleucine from 2-oxobutanoate
Step 1 of 4: acetolactate synthase (EC 2.2.1.6). Genes: EV216_10527 (A0A4R1YYZ9), EV216_10528 (A0A4V6NJS1)
  2 pyruvate + H(+) = (2S)-2-acetolactate + CO2 [RHEA:25249]
Step 2 of 4: ketol-acid reductoisomerase (NADP(+)) (EC 1.1.1.86); ketol-acid reductoisomerase [NAD(P)(+)] (EC 1.1.1.383). Genes: ilvC (EV216_101106, A0A4R1Z3R0)
  (2R)-2,3-dihydroxy-3-methylbutanoate + NADP(+) = (2S)-2-acetolactate + NADPH + H(+) [RHEA:22068]
  (2R,3R)-2,3-dihydroxy-3-methylpentanoate + NADP(+) = (S)-2-ethyl-2-hydroxy-3-oxobutanoate + NADPH + H(+) [RHEA:13493]
Step 3 of 4: dihydroxy-acid dehydratase (EC 4.2.1.9). Genes: ilvD (EV216_1389, A0A4R1YH08)
  (2R)-2,3-dihydroxy-3-methylbutanoate = 3-methyl-2-oxobutanoate + H2O [RHEA:24809]
  (2R,3R)-2,3-dihydroxy-3-methylpentanoate = (S)-3-methyl-2-oxopentanoate + H2O [RHEA:27694]
Step 4 of 4: branched-chain-amino-acid transaminase (EC 2.6.1.42). Genes: ilvE (EV216_102137, A0A4V2R5B6)
  L-leucine + 2-oxoglutarate = 4-methyl-2-oxopentanoate + L-glutamate [RHEA:18321]
  L-valine + 2-oxoglutarate = 3-methyl-2-oxobutanoate + L-glutamate [RHEA:24813]
  L-isoleucine + 2-oxoglutarate = (S)-3-methyl-2-oxopentanoate + L-glutamate [RHEA:24801]
